Organism: Fervidobacterium pennivorans DSM 9078, genome GCF_000235405.2 (Thermotogota); 2 of 11 orthologous groups of one pathway present.

- PrsA, Phosphoribosylpyrophosphate synthetase (COG0462; EC 2.7.6.1): FERPE_RS04330 (WP_014451436.1, 315 aa)
  D-ribose 5-phosphate + ATP = 5-phospho-alpha-D-ribose 1-diphosphate + AMP + H(+)
- HIS2, Histidinol phosphatase, PHP family (COG1387; EC 3.1.3.15): FERPE_RS03025 (WP_014451210.1, 243 aa)
  L-histidinol phosphate + H2O = L-histidinol + phosphate
Not found in this genome: HisG (COG0040), HisI2 (COG0140), HisI1 (COG0139), HisA (COG0106), HisF (COG0107), HisH (COG0118), HisB2 (COG0131), HisB1/GmhB (COG0241), HisD (COG0141)

Pathway or system: Histidine biosynthesis.
